# Homologous recombination - Alicyclobacillus mengziensis
KEGG pathway afx03440
Organism: Alicyclobacillus mengziensis (Prokaryotes > Bacteria > Bacilli > Alicyclobacillus)
Derived from the reference map by orthology, which does not show that the pathway is active here.
Class: Genetic Information Processing > Replication and repair

[Genes]
  recJ (JZ786_17205): single-stranded-DNA-specific exonuclease RecJ [K07462; EC 3.1.-.-]
  ssb (JZ786_01235): single-stranded DNA-binding protein [K03111]
  ssb (JZ786_07390): single-stranded DNA-binding protein [K03111]
  recF (JZ786_01360): DNA replication/repair protein RecF [K03629]
  recO (JZ786_16450): DNA repair protein RecO [K03584]
  recR (JZ786_02375): recombination protein RecR [K06187]
  recA (JZ786_12470): recombinase RecA [K03553]
  polA (JZ786_20350): DNA polymerase I [K02335; EC 2.7.7.7]
  ruvA (JZ786_17280): Holliday junction branch migration protein RuvA [K03550]
  ruvB (JZ786_17275): Holliday junction branch migration DNA helicase RuvB [K03551; EC 5.6.2.4]
  ruvC (JZ786_17285): crossover junction endodeoxyribonuclease RuvC [K01159; EC 3.1.21.10]
  recG (JZ786_11785): ATP-dependent DNA helicase RecG [K03655; EC 5.6.2.4]
  JZ786_09435: DNA polymerase III subunit alpha [K02337; EC 2.7.7.7]
  dnaE (JZ786_20430): DNA polymerase III subunit alpha [K02337; EC 2.7.7.7]
  JZ786_12285: PolC-type DNA polymerase III [K03763; EC 2.7.7.7]
  dnaN (JZ786_01350): DNA polymerase III subunit beta [K02338; EC 2.7.7.7]
  dnaN (JZ786_07430): DNA polymerase III subunit beta [K02338; EC 2.7.7.7]
  dnaX (JZ786_02365): DNA polymerase III subunit gamma/tau [K02343; EC 2.7.7.7]
  holA (JZ786_16585): DNA polymerase III subunit delta [K02340; EC 2.7.7.7]
  JZ786_02425: hypothetical protein [K02341; EC 2.7.7.7]
  JZ786_17860: hypothetical protein [K02342; EC 2.7.7.7]
  priA (JZ786_11720): primosomal protein N' [K04066; EC 5.6.2.4]
